Organism: Durio zibethinus
Source: MapMan bin assignment (PLAZA 5.0)

Polypeptide (33):
Duzib168G0780, Duzib116G0353, Duzib147G0664, Duzib041G0156, Duzib133G0417, Duzib151G0975, Duzib068G0652, Duzib132G0053, Duzib268G0212, Duzib177G0388, Duzib264G0496, Duzib116G0279, Duzib205G0482, Duzib084G1167, Duzib187G1342, Duzib187G1513, Duzib212G0603, Duzib093G1040, Duzib147G0206, Duzib106G0822, Duzib251G0044, Duzib177G0137, Duzib187G0389, Duzib041G0741, Duzib093G1086,
Duzib093G0854, Duzib177G0644, Duzib264G0392, Duzib264G0366, Duzib147G0714, Duzib264G0445, Duzib116G0570, Duzib041G0559

MapMan bin: Phytohormone action > signalling peptides > CRP (cysteine-rich-peptide) category > GASA/GAST-peptide activity
Identifier: 11.10.2.1
Parent bin: Phytohormone action > signalling peptides > CRP (cysteine-rich-peptide) category
Child terms with annotated genes: Phytohormone action > signalling peptides > CRP (cysteine-rich-peptide) category > GASA/GAST-peptide activity > GASA-precursor polypeptide (33)
